Gemmobacter-aquarius (paromita98/RECONSTRUCTION-OF-GENOME-SCALE-METABOLIC-MODEL): 3,4-dichlorotoluene degradation
Organism: Paragemmobacter aquarius
4 reactions.

reaction | equation | compartment | EC | gene rule | PMID
rxn04646_c0: rxn04646 | H+ + O2 + NADH + Trichlorobenzene A -> NAD + 3,4,6-Trichloro-cis-1,2-dihydroxycyclohexa-3,5-diene | cytosol | 1.14.12.26 | - | -
rxn04671_c0: rxn04671 | H+ + O2 + NADH + Chlorobenzene -> NAD + 3-Chloro-cis-1,2-dihydroxycyclohexa-3,5-diene | cytosol | 1.14.12.26 | - | -
rxn25893_c0: RXN-9853 | H+ + O2 + NADH + 1,3-Dichlorobenzene -> NAD + (1R,2S)-3,5-dichlorocyclohexa-3,5-diene-1,2-diol | cytosol | 1.14.12.26 | - | -
rxn25906_c0: RXN-9878 | H+ + O2 + NADH + o-Dichlorobenzene -> NAD + (1R,2S)-3,4-dichlorocyclohexa-3,5-diene-1,2-diol | cytosol | 1.14.12.26 | - | -